Pathway: One carbon pool by folate - Sporomusa sphaeroides
KEGG pathway ssph00670
Organism: Sporomusa sphaeroides (Prokaryotes > Bacteria > other Bacillota > Sporomusa)
Projected from a reference pathway through KEGG orthologs, so not all of it need apply to this organism.
Class: Metabolism > Metabolism of cofactors and vitamins

C1-unit interconversion, prokaryotes (module M00140, complete in this genome)
Step 1: Tetrahydrofolate <=> 5,10-Methylenetetrahydrofolate. 5,10-Methylenetetrahydrofolate + Glycine + H2O <=> Tetrahydrofolate + L-Serine (R00945, EC 2.1.2.1). Catalysed by glycine hydroxymethyltransferase: glyA_1 (SPSPH_033880), glyA_2 (SPSPH_044630).
Step 2: 5,10-Methylenetetrahydrofolate <=> 5,10-Methenyltetrahydrofolate. 5,10-Methylenetetrahydrofolate + NADP+ <=> 5,10-Methenyltetrahydrofolate + NADPH (R01220, EC 1.5.1.5). Catalysed by methylenetetrahydrofolate dehydrogenase (NADP+) / methenyltetrahydrofolate cyclohydrolase: folD (SPSPH_013830).
Step 3: 5,10-Methenyltetrahydrofolate <=> 10-Formyltetrahydrofolate. 5,10-Methenyltetrahydrofolate + H2O <=> 10-Formyltetrahydrofolate + H+ (R01655, EC 3.5.4.9). Catalysed by methylenetetrahydrofolate dehydrogenase (NADP+) / methenyltetrahydrofolate cyclohydrolase: folD; methenyltetrahydrofolate cyclohydrolase: fchA_1 (SPSPH_003200), fchA_2 (SPSPH_013220), fchA_3 (SPSPH_013820), SPSPH_039250, SPSPH_040910.
Step 4: 10-Formyltetrahydrofolate <=> Tetrahydrofolate. Tetrahydrofolate + Formate + ATP <=> ADP + Orthophosphate + 10-Formyltetrahydrofolate (R00943, EC 6.3.4.3). Catalysed by formate--tetrahydrofolate ligase: fhs_1 (SPSPH_002200), fhs_2 (SPSPH_013860).

Methionine degradation (module M00035, partly present)
Step 1: L-Methionine => S-Adenosyl-L-methionine. Orthophosphate + Diphosphate + S-Adenosyl-L-methionine <=> ATP + L-Methionine + H2O (R00177, EC 2.5.1.6). Catalysed by S-adenosylmethionine synthetase: metK (SPSPH_021740).
Step 2: S-Adenosyl-L-methionine => S-Adenosyl-L-homocysteine. S-Adenosyl-L-methionine + DNA cytosine <=> S-Adenosyl-L-homocysteine + 5-Methylcytosine in DNA (R04858, EC 2.1.1.37). Catalysed by DNA (cytosine-5)-methyltransferase 1: SPSPH_045610.
Step 3: S-Adenosyl-L-homocysteine => L-Homocysteine. S-Adenosyl-L-homocysteine + H2O <=> Adenosine + L-Homocysteine (R00192, EC 3.13.2.1). Catalysed by adenosylhomocysteinase: ahcY (SPSPH_021270).
Step 4: L-Serine + L-Homocysteine => L-Cystathionine. Reaction R01290. No gene is listed for this step.

Further reactions
  5-Methyltetrahydrofolate <=> Tetrahydrofolate. 5-Methyltetrahydrofolate + L-Homocysteine <=> Tetrahydrofolate + L-Methionine (R00946, EC 2.1.1.13). Catalysed by 5-methyltetrahydrofolate--homocysteine methyltransferase: acsE_2 (SPSPH_006220), acsE_3 (SPSPH_008920), glmS_4 (SPSPH_027010), acsE_5 (SPSPH_027020), acsE_6 (SPSPH_029030), acsE_7 (SPSPH_029800), SPSPH_029920, acsE_9 (SPSPH_031020), acsE_10 (SPSPH_031250), metH_13 (SPSPH_036220), acsE_12 (SPSPH_037550), acsE_13 (SPSPH_038100), metH_18 (SPSPH_046520).
  Tetrahydrofolate <=> 5-Methyltetrahydrofolate. 5-Methyltetrahydrofolate + Co(I) corrinoid protein + H+ <=> Methyl-Co(III) corrinoid protein + Tetrahydrofolate (R02289, EC 2.1.1.378). Catalysed by [methyl-Co(III) glycine betaine-specific corrinoid protein]---tetrahydrofolate methyltransferase: mtgA_2 (SPSPH_008890).
  5,10-Methylenetetrahydrofolate <=> Tetrahydrofolate. 5,10-Methylenetetrahydrofolate + dUMP + NADPH + H+ <=> Tetrahydrofolate + dTMP + NADP+ (R06613, EC 2.1.1.148). Catalysed by thymidylate synthase (FAD): thyX (SPSPH_004310).
  5,10-Methylenetetrahydrofolate => 5-Methyltetrahydrofolate. 5-Methyltetrahydrofolate + NAD+ <=> 5,10-Methylenetetrahydrofolate + NADH + H+ (R07168, EC 1.5.1.54). Catalysed by methylenetetrahydrofolate reductase (NADH): SPSPH_008840, yitJ (SPSPH_013990), SPSPH_043820.
  Folinic acid => 5,10-Methenyltetrahydrofolate. ATP + Folinic acid + H+ <=> ADP + Orthophosphate + 5,10-Methenyltetrahydrofolate (R02301, EC 6.3.3.2). Catalysed by glutamate formiminotransferase / 5-formyltetrahydrofolate cyclo-ligase: SPSPH_003210, SPSPH_013210; 5-formyltetrahydrofolate cyclo-ligase: yqgN (SPSPH_020320).
  5-Formiminotetrahydrofolate <=> Tetrahydrofolate. 5-Formiminotetrahydrofolate + L-Glutamate <=> Tetrahydrofolate + N-Formimino-L-glutamate (R02287, EC 2.1.2.5). Catalysed by glutamate formiminotransferase / 5-formyltetrahydrofolate cyclo-ligase: SPSPH_003210, SPSPH_013210.
  5,10-Methenyltetrahydrofolate => Tetrahydrofolate. 5'-Phosphoribosylglycinamide + 5,10-Methenyltetrahydrofolate + H2O <=> 5'-Phosphoribosyl-N-formylglycinamide + Tetrahydrofolate (R04326, EC 2.1.2.2). Catalysed by phosphoribosylglycinamide formyltransferase 1: purN (SPSPH_012920).
  Folinic acid => Tetrahydrofolate. Folinic acid + L-Glutamate <=> Tetrahydrofolate + N-Formyl-L-glutamate (R03189, EC 2.1.2.5). Catalysed by glutamate formiminotransferase / 5-formyltetrahydrofolate cyclo-ligase: SPSPH_003210, SPSPH_013210.
  10-Formyltetrahydrofolate <=> Tetrahydrofolate. 10-Formyltetrahydrofolate + 5'-Phosphoribosylglycinamide <=> Tetrahydrofolate + 5'-Phosphoribosyl-N-formylglycinamide (R04325, EC 2.1.2.2). Catalysed by phosphoribosylglycinamide formyltransferase 1: purN.
  10-Formyltetrahydrofolate <=> Tetrahydrofolate. 10-Formyltetrahydrofolate + 1-(5'-Phosphoribosyl)-5-amino-4-imidazolecarboxamide <=> Tetrahydrofolate + 1-(5'-Phosphoribosyl)-5-formamido-4-imidazolecarboxamide (R04560, EC 2.1.2.3). Catalysed by phosphoribosylaminoimidazolecarboxamide formyltransferase / IMP cyclohydrolase: purH (SPSPH_012930).

Other genes on the map
  pdhD (SPSPH_023930): (GenBank) Dihydrolipoyl dehydrogenase [K00382; EC 1.8.1.4]
  gcvH_1 (SPSPH_028670): (GenBank) Glycine cleavage system H protein [K02437]
  gcvH_2 (SPSPH_028700): (GenBank) Glycine cleavage system H protein [K02437]

Modules complete in this genome
  C1-unit interconversion, prokaryotes (M00140)
